LOC105159711 targets
Sesamum indicum, PlantRegMap

Product: transcription factor bHLH130
Method: promoter scan with the factor's binding motif, no further support

Genes with the motif in their promoter (552):
LOC105155179, LOC105155237, LOC105155264, LOC105155277, LOC105155339, LOC105155365, LOC105155409, LOC105155445, LOC105155477, LOC105155479, LOC105155486, LOC105155496, LOC105155508, LOC105155562, LOC105155648, LOC105155702, LOC105155705, LOC105155716, LOC105155784, LOC105155833, LOC105155859, LOC105155899, LOC105155918, LOC105155930, LOC105155951,
LOC105155979, LOC105156220, LOC105156271, LOC105156396, LOC105156403, LOC105156432, LOC105156457, LOC105156577, LOC105156587, LOC105156711, LOC105156747, LOC105156813, LOC105156814, LOC105156882, LOC105156907, LOC105157041, LOC105157068, LOC105157076, LOC105157102, LOC105157119, LOC105157147, LOC105157179, LOC105157198, LOC105157343, LOC105157345,
LOC105157421, LOC105157424, LOC105157469, LOC105157472, LOC105157505, LOC105157516, LOC105157575, LOC105157652, LOC105157653, LOC105157895, LOC105157995, LOC105158074, LOC105158101, LOC105158132, LOC105158142, LOC105158316, LOC105158334, LOC105158342, LOC105158504, LOC105158519, LOC105158580, LOC105158586, LOC105158593, LOC105158616, LOC105158621,
LOC105158716, LOC105158780, LOC105158842, LOC105158884, LOC105158990, LOC105159127, LOC105159135, LOC105159193, LOC105159236, LOC105159237, LOC105159290, LOC105159308, LOC105159338, LOC105159460, LOC105159522, LOC105159602, LOC105159638, LOC105159641, LOC105159658, LOC105159738, LOC105159747, LOC105159891, LOC105159893, LOC105159897, LOC105159936,
LOC105159983, LOC105160034, LOC105160095, LOC105160135, LOC105160153, LOC105160157, LOC105160177, LOC105160187, LOC105160236, LOC105160267, LOC105160295, LOC105160313, LOC105160320, LOC105160366, LOC105160382, LOC105160521, LOC105160535, LOC105160566, LOC105160596, LOC105160628, LOC105160685, LOC105160700, LOC105160782, LOC105160784, LOC105160879,
LOC105160965, LOC105161005, LOC105161073, LOC105161155, LOC105161222, LOC105161240, LOC105161241, LOC105161249, LOC105161252, LOC105161288, LOC105161291, LOC105161340, LOC105161344, LOC105161512, LOC105161573, LOC105161578, LOC105161580, LOC105161617, LOC105161727, LOC105161730, LOC105161878, LOC105161940, LOC105161973, LOC105161979, LOC105162023,
LOC105162264, LOC105162298, LOC105162300, LOC105162314, LOC105162326, LOC105162416, LOC105162427, LOC105162464, LOC105162468, LOC105162480, LOC105162517, LOC105162638, LOC105162651, LOC105162654, LOC105162667, LOC105162669, LOC105162683, LOC105162685, LOC105162707, LOC105162763, LOC105162785, LOC105162793, LOC105162951, LOC105162996, LOC105163005,
LOC105163032, LOC105163054, LOC105163056, LOC105163058, LOC105163112, LOC105163370, LOC105163377, LOC105163430, LOC105163484, LOC105163521, LOC105163622, LOC105163738, LOC105163765, LOC105163813, LOC105163817, LOC105163860, LOC105163908, LOC105163923, LOC105164072, LOC105164084, LOC105164088, LOC105164098, LOC105164146, LOC105164151, LOC105164154,
LOC105164169, LOC105164324, LOC105164352, LOC105164381, LOC105164395, LOC105164417, LOC105164422, LOC105164436, LOC105164565, LOC105164601, LOC105164613, LOC105164621, LOC105164668, LOC105164955, LOC105165005, LOC105165006, LOC105165019, LOC105165042, LOC105165080, LOC105165133, LOC105165148, LOC105165196, LOC105165304, LOC105165353, LOC105165527,
LOC105165571, LOC105165661, LOC105165680, LOC105165818, LOC105165831, LOC105165841, LOC105165926, LOC105165983, LOC105166020, LOC105166022, LOC105166042, LOC105166179, LOC105166202, LOC105166205, LOC105166226, LOC105166251, LOC105166362, LOC105166558, LOC105166629, LOC105166738, LOC105166741, LOC105166761, LOC105166831, LOC105166881, LOC105166909,
LOC105166927, LOC105166931, LOC105167014, LOC105167118, LOC105167120, LOC105167221, LOC105167309, LOC105167316, LOC105167341, LOC105167355, LOC105167366, LOC105167397, LOC105167417, LOC105167429, LOC105167497, LOC105167590, LOC105167682, LOC105167708, LOC105167711, LOC105167783, LOC105167833, LOC105167859, LOC105167873, LOC105167936, LOC105167992,
LOC105168068, LOC105168096, LOC105168115, LOC105168116, LOC105168119, LOC105168381, LOC105168437, LOC105168491, LOC105168505, LOC105168509, LOC105168581, LOC105168676, LOC105168677, LOC105168821, LOC105168916, LOC105168925, LOC105169115, LOC105169160, LOC105169181, LOC105169200, LOC105169241, LOC105169290, LOC105169294, LOC105169311, LOC105169386,
LOC105169390, LOC105169422, LOC105169441, LOC105169476, LOC105169570, LOC105169592, LOC105169616, LOC105169714, LOC105169754, LOC105169809, LOC105169913, LOC105170150, LOC105170157, LOC105170196, LOC105170204, LOC105170268, LOC105170283, LOC105170334, LOC105170368, LOC105170415, LOC105170456, LOC105170486, LOC105170511, LOC105170539, LOC105170570,
LOC105170658, LOC105170695, LOC105170866, LOC105171004, LOC105171022, LOC105171076, LOC105171203, LOC105171258, LOC105171259, LOC105171260, LOC105171261, LOC105171263, LOC105171264, LOC105171359, LOC105171389, LOC105171411, LOC105171442, LOC105171460, LOC105171463, LOC105171512, LOC105171538, LOC105171611, LOC105171694, LOC105171723, LOC105171758,
LOC105171805, LOC105171837, LOC105171843, LOC105171971, LOC105171998, LOC105172059, LOC105172091, LOC105172210, LOC105172214, LOC105172250, LOC105172313, LOC105172345, LOC105172403, LOC105172479, LOC105172481, LOC105172490, LOC105172520, LOC105172575, LOC105172612, LOC105172642, LOC105172649, LOC105172669, LOC105172699, LOC105172751, LOC105172826,
LOC105172834, LOC105172891, LOC105172934, LOC105172958, LOC105172988, LOC105173003, LOC105173010, LOC105173033, LOC105173092, LOC105173096, LOC105173135, LOC105173140, LOC105173377, LOC105173388, LOC105173411, LOC105173510, LOC105173541, LOC105173594, LOC105173597, LOC105173619, LOC105173660, LOC105173796, LOC105173803, LOC105173929, LOC105173933,
LOC105173935, LOC105173959, LOC105174170, LOC105174267, LOC105174275, LOC105174278, LOC105174449, LOC105174450, LOC105174549, LOC105174559, LOC105174587, LOC105174737, LOC105174757, LOC105174760, LOC105174841, LOC105174950, LOC105175047, LOC105175050, LOC105175066, LOC105175261, LOC105175264, LOC105175271, LOC105175287, LOC105175295, LOC105175376,
LOC105175384, LOC105175396, LOC105175407, LOC105175438, LOC105175441, LOC105175456, LOC105175464, LOC105175489, LOC105175631, LOC105175669, LOC105175678, LOC105175688, LOC105175716, LOC105175717, LOC105175726, LOC105175753, LOC105175882, LOC105175953, LOC105175959, LOC105176002, LOC105176012, LOC105176100, LOC105176103, LOC105176172, LOC105176204,
LOC105176246, LOC105176352, LOC105176358, LOC105176367, LOC105176426, LOC105176437, LOC105176440, LOC105176451, LOC105176527, LOC105176569, LOC105176589, LOC105176624, LOC105176715, LOC105176719, LOC105176789, LOC105176834, LOC105176838, LOC105176851, LOC105176864, LOC105176923, LOC105176978, LOC105177042, LOC105177053, LOC105177092, LOC105177225,
LOC105177248, LOC105177260, LOC105177280, LOC105177290, LOC105177345, LOC105177477, LOC105177514, LOC105177560, LOC105177562, LOC105177564, LOC105177585, LOC105177597, LOC105177607, LOC105177673, LOC105177761, LOC105177794, LOC105177881, LOC105177899, LOC105177969, LOC105177974, LOC105178039, LOC105178377, LOC105178389, LOC105178394, LOC105178418,
LOC105178435, LOC105178471, LOC105178491, LOC105178533, LOC105178545, LOC105178600, LOC105178665, LOC105178682, LOC105178690, LOC105178700, LOC105178701, LOC105178932, LOC105178972, LOC105179042, LOC105179061, LOC105179099, LOC105179209, LOC105179225, LOC105179280, LOC105179293, LOC105179342, LOC105179369, LOC105179475, LOC105179477, LOC105179566,
LOC105179610, LOC105179613, LOC105179682, LOC105179698, LOC105179701, LOC105179832, LOC105179855, LOC105179906, LOC105179932, LOC105179940, LOC105179991, LOC105180165, LOC105180175, LOC105180225, LOC105180253, LOC105180277, LOC105180302, LOC105180373, TRNAC-GCA, TRNAI-AAU, TRNAI-UAU, TRNAK-UUU, TRNAL-UAA, TRNAL-UAG, TRNAP-UGG,
TRNAR-CCU, TRNAR-UCU
